One subsystem of EMBL GEMs Comamonas serinivorans DSM 26136, a genome-scale metabolic model of Comamonas serinivorans DSM 26136: 13 reactions and 19 genes.
The model file names no subsystems; reactions are grouped by the subsystem or pathway that their identifiers have in BiGG, VMH, KEGG or MetaCyc, so a group may be only a fragment of its pathway.

1. Alanyl aminopeptidase (cys-gly), EC 3.4.13.18
   Cys-Gly + H2O -> L-Cysteine + Glycine  (cytosol)
   Genes: WP_087281622.1 or WP_087281737.1 or WP_087282338.1

2. Cysteine synthase  Thiosulfate, EC 2.5.1.47, 2.5.1.49, 4.2.99.8
   O-Acetyl-L-serine + Reduced thioredoxin + Thiosulfate <-> Acetate + L-Cysteine + H+ + Sulfite + Oxidized thioredoxin  (cytosol)
   Genes: WP_087277329.1

3. Cysteine Desulfhydrase, EC 4.4.1.8
   L-Cysteine + H2O -> Hydrogen sulfide + Ammonium + Pyruvate  (cytosol)
   Genes: WP_087280574.1

4. Cysteine synthase, EC 2.5.1.65
   O-Acetyl-L-serine + Hydrogen sulfide -> Acetate + L-Cysteine + H+  (cytosol)
   Genes: WP_087277329.1 or WP_087278006.1

5. Cysteine desulfurase
   L-Cysteine -> L-Alanine + Sulfur  (cytosol)
   Genes: WP_087281737.1

6. Cysteine synthase, EC 2.5.1.47, 2.5.1.65
   O-Acetyl-L-serine + Hydrogen sulfide -> Acetate + L-Cysteine  (cytosol)
   Genes: WP_087277329.1

7. Sulfate adenyltransferase, EC 2.7.7.4
   ATP + GTP + H2O + Sulfate -> Adenosine 5'-phosphosulfate + GDP + Phosphate + Diphosphate  (cytosol)
   Genes: WP_087276052.1 or (WP_087281523.1 and WP_087281525.1)

8. Adenylyl-sulfate kinase, EC 2.7.1.25
   Adenosine 5'-phosphosulfate + ATP -> ADP + H+ + 3'-Phosphoadenylyl sulfate  (cytosol)
   Genes: WP_087281910.1 or (WP_087281523.1 and WP_087281525.1)

9. Phosphoadenylyl-sulfate reductase (thioredoxin), EC 1.8.4.8
   3'-Phosphoadenylyl sulfate + Reduced thioredoxin -> 2 H+ + Adenosine 3',5'-bisphosphate + Sulfite + Oxidized thioredoxin  (cytosol)
   Genes: WP_087275688.1 or WP_087280449.1 or WP_087281521.1 or (WP_087276712.1 and WP_087281521.1) or (WP_087280449.1 and WP_087281521.1)

10. 3',5'-bisphosphate nucleotidase, EC 3.1.3.7
   H2O + Adenosine 3',5'-bisphosphate -> AMP + Phosphate  (cytosol)

11. Phosphoadenylyl-sulfate reductase (glutaredoxin), EC 1.8.4.8
   Glutaredoxin (reduced) + 3'-Phosphoadenylyl sulfate -> Glutaredoxin (oxidized) + 2 H+ + Adenosine 3',5'-bisphosphate + Sulfite  (cytosol)
   Genes: WP_087281521.1 or WP_087282378.1 or WP_087282453.1 or (WP_087281521.1 and WP_087282378.1) or (WP_087281521.1 and WP_087282453.1)

12. Serine O-acetyltransferase, EC 2.3.1.30
   Acetyl-CoA + L-Serine <-> O-Acetyl-L-serine + CoA  (cytosol)
   Genes: WP_087278233.1 or WP_087278307.1 or WP_087279143.1

13. O-acetyl-L-serine sulfhydrylase, EC 2.5.1.47
   O-Acetyl-L-serine + Thiosulfate -> Acetate + S-Sulfo-L-cysteine  (cytosol)
   Genes: WP_087277329.1 or WP_087278006.1

Genes: WP_087281910.1, WP_087281523.1, WP_087281525.1, WP_087277329.1, WP_087281622.1, WP_087281737.1, WP_087282338.1, WP_087280574.1, WP_087278006.1, WP_087275688.1, WP_087280449.1, WP_087281521.1, WP_087276712.1, WP_087282378.1, WP_087282453.1, WP_087276052.1, WP_087278233.1, WP_087278307.1, WP_087279143.1

Subsystem: Cysteine Metabolism